Organism: Flavobacterium amnicola. Proteins placed by automatic annotation (unreviewed entries).

Other members. Genes: efp (EQG63_05630, A0A4Q1K212)

Pathway: polypeptide chain elongation (protein biosynthesis) in Flavobacterium amnicola.
